Tryptophan metabolism - Erwinia amylovora ATCC 49946
KEGG pathway eay00380
Organism: Erwinia amylovora ATCC 49946 (Prokaryotes > Bacteria > Enterobacteria > Erwinia)
Projected from a reference pathway through KEGG orthologs, so not all of it need apply to this organism.
Class: Metabolism > Amino acid metabolism

Reactions
* 3-Hydroxyanthranilate => Cinnavalininate. 2 3-Hydroxyanthranilate + 4 Oxygen <=> Cinnavalininate + 2 Superoxide + 2 Hydrogen peroxide + 2 H+ (R02670, EC 1.11.1.21, 1.11.1.6). Catalysed by catalase: katA (EAM_1736); catalase-peroxidase: katG (EAM_2086).
* Indolepyruvate => Indole-3-acetaldehyde. Indolepyruvate <=> Indole-3-acetaldehyde + CO2 (R01974, EC 4.1.1.74). Catalysed by indolepyruvate decarboxylase: ipdC (EAM_2375).
* 2-Oxoadipate => Glutaryl-CoA. 2-Oxoadipate + CoA + NAD+ <=> Glutaryl-CoA + CO2 + NADH + H+ (R01933, EC 1.2.1.-). Catalysed by dihydrolipoyl dehydrogenase: lpdA (EAM_0749); 2-oxoglutarate dehydrogenase E2 component (dihydrolipoamide succinyltransferase): sucB (EAM_1173).
* Crotonoyl-CoA => (S)-3-Hydroxybutanoyl-CoA. (S)-3-Hydroxybutanoyl-CoA <=> Crotonoyl-CoA + H2O (R03026, EC 4.2.1.17). Catalysed by 3-hydroxyacyl-CoA dehydrogenase / enoyl-CoA hydratase / 3-hydroxybutyryl-CoA epimerase: fadJ (EAM_2346); 3-hydroxyacyl-CoA dehydrogenase / enoyl-CoA hydratase / 3-hydroxybutyryl-CoA epimerase / enoyl-CoA isomerase: fadB (EAM_0213).
* (S)-3-Hydroxybutanoyl-CoA => Acetoacetyl-CoA. (S)-3-Hydroxybutanoyl-CoA + NAD+ <=> Acetoacetyl-CoA + NADH + H+ (R01975, EC 1.1.1.35). Catalysed by 3-hydroxyacyl-CoA dehydrogenase / enoyl-CoA hydratase / 3-hydroxybutyryl-CoA epimerase: fadJ; 3-hydroxyacyl-CoA dehydrogenase / enoyl-CoA hydratase / 3-hydroxybutyryl-CoA epimerase / enoyl-CoA isomerase: fadB.
* Acetoacetyl-CoA => Acetyl-CoA. 2 Acetyl-CoA <=> CoA + Acetoacetyl-CoA (R00238, EC 2.3.1.9). Catalysed by acetyl-CoA C-acetyltransferase: EAM_0757.

Compounds on the reference map, across all species
Acetyl-CoA; L-Tryptophan; Anthranilate; 2-Oxoadipate; L-Kynurenine; Indolepyruvate; Acetoacetyl-CoA; Tryptamine; Indole; Glutaryl-CoA; 3-Hydroxyanthranilate; Indole-3-acetaldehyde; 5-Hydroxy-L-tryptophan; Serotonin; Crotonoyl-CoA; Indole-3-acetate; Indole-3-ethanol; N-Acetylserotonin; 7,8-Dihydroxykynurenate; (S)-3-Hydroxybutanoyl-CoA; 7,8-Dihydro-7,8-dihydroxykynurenate; 4-(2-Aminophenyl)-2,4-dioxobutanoate; Melatonin; 4-Hydroxy-2-quinolinecarboxylic acid; 2-Aminophenol; 2-Aminophenoxazin-3-one; N-Acetylisatin; 2-Aminomuconate; N-Acetylindoxyl; Xanthurenic acid; (Indol-3-yl)acetamide; L-Formylkynurenine; 2,3-Dihydroxyindole; Indole-3-acetaldehyde oxime; 3-Indoleacetonitrile; 3-Hydroxy-L-kynurenine; (Indol-3-yl)glycolaldehyde; gamma-Oxalocrotonate; 2-Formylaminobenzaldehyde; Quinolinate; 2-Aminomuconate semialdehyde; 2-Amino-3-carboxymuconate semialdehyde; 5-Hydroxyindoleacetaldehyde; 5-Hydroxyindoleacetate; 3-Hydroxykynurenamine; 4,8-Dihydroxyquinoline; 5-Hydroxykynurenamine; 4,6-Dihydroxyquinoline; Cinnavalininate; 5-(3'-Carboxy-3'-oxopropenyl)-4,6-dihydroxypicolinate; Formyl-N-acetyl-5-methoxykynurenamine; 6-Hydroxymelatonin; 3-Methylindolepyruvate; 4-(2-Amino-3-hydroxyphenyl)-2,4-dioxobutanoate; 5-Hydroxyindolepyruvate; Formyl-5-hydroxykynurenamine; 5-Hydroxy-N-formylkynurenine; 5-Hydroxykynurenine; 4-(2-Amino-5-hydroxyphenyl)-2,4-dioxobutanoate; Formylanthranilate; 5-(2'-Formylethyl)-4,6-dihydroxypicolinate; 5-(2'-Carboxyethyl)-4,6-dihydroxypicolinate; 5-(3'-Carboxy-3'-oxopropyl)-4,6-dihydroxypicolinate; Indoxyl; 5-Methoxytryptamine; 5-Methoxyindoleacetate; 6-Hydroxykynurenate; 8-Methoxykynurenate; 3-Methoxyanthranilate; 5-Hydroxyindoleacetylglycine; 3-Methyldioxyindole; 2-Formaminobenzoylacetate; Glucobrassicin; N-Methylserotonin; N-Methyltryptamine; Skatole; Picolinic acid; Indolylmethylthiohydroximate; Indolylmethyl-desulfoglucosinolate; S-(Indolylmethylthiohydroximoyl)-L-cysteine; N-Hydroxyl-tryptamine; (R)-(Indol-3-yl)lactate; 2-Oxoindole-3-acetate

Related pathways
* Glycolysis / Gluconeogenesis; Benzoate degradation; Phenylalanine, tyrosine and tryptophan biosynthesis; Aminobenzoate degradation; Nicotinate and nicotinamide metabolism
